Pentose phosphate pathway in Acinetobacter defluvii

Class: Carbohydrate degradation. Proteins placed by automatic annotation (unreviewed entries).

Sub-pathway: D-ribose 5-phosphate from D-ribulose 5-phosphate (non-oxidative stage)
Step 1 of 1: ribose-5-phosphate isomerase (EC 5.3.1.6). Genes: rpiA (DJ533_08885, A0A2S2FCH3)
  aldehydo-D-ribose 5-phosphate = D-ribulose 5-phosphate [RHEA:14657]

Sub-pathway: D-glyceraldehyde 3-phosphate and beta-D-fructose 6-phosphate from D-ribose 5-phosphate and D-xylulose 5-phosphate (non-oxidative stage)
Step 2 of 3: transaldolase (EC 2.2.1.2). Genes: tal (DJ533_08450, A0A2S2FCA4)
  D-sedoheptulose 7-phosphate + D-glyceraldehyde 3-phosphate = D-erythrose 4-phosphate + beta-D-fructose 6-phosphate [RHEA:17053]
